Carbohydrate metabolism > ribose metabolism
Zostera marina, MapMan bin assignment (PLAZA 5.0)

Identifier: 3.8
Parent bin: Carbohydrate metabolism
Child terms with annotated genes: Carbohydrate metabolism > ribose metabolism > ribokinase (1)

Carbohydrate metabolism > ribose metabolism > ribokinase (1):
- Zosma03g01440
